A KEGG organism pathway
Organism: Thermoplasma volcanium (Prokaryotes > Archaea > Thermoplasmatota > Thermoplasma)
The steps and any description are KEGG's general ones. This genome's genes are matched to them by orthology.

Genes
* TVG0167197: hypothetical protein [K02316; EC 2.7.7.101]
* TVG0142583: ribonuclease HII [K03470; EC 3.1.26.4]
* TVG0859451: DNA polymerase [K02319; EC 2.7.7.7]
* TVG1100740: hypothetical protein [K02319; EC 2.7.7.7]
* TVG1442259: archaeal DNA polymerase II subunit 1 [K02323; EC 2.7.7.7]
* TVG0041370: archaeal DNA polymerase II subunit 2 [K02322; EC 2.7.7.7]
* TVG1084690: DNA replication initiator [K10726; EC 5.6.2.3]
* TVG1172230: DNA primase 49 KD subunit [K02683; EC 2.7.7.102]
* TVG0544022: hypothetical protein [K18882]
* TVG1118724: replication protein PCNA [K04802]
* TVG1570739: replication factor C subunit [K04801]
* TVG0524887: replication factor C subunit [K04800]
* TVG0548166: FLAP endonuclease-1 [K04799; EC 3.1.-.-]
* TVG1298537: DNA ligase [K10747; EC 6.5.1.1, 6.5.1.6, 6.5.1.7]

The pathway described above: DNA replication - Thermoplasma volcanium
KEGG pathway tvo03030
Class: Genetic Information Processing > Replication and repair
